# Spats2
Organism: Rattus norvegicus (translated from human by orthology)
Evidence: text mining, prediction, high-throughput screens or automatic expansion of pathway diagrams; not curated as such by hand
Identifier: A0A8I6ANK6

Text-mined or predicted regulation:
Transcription factors without a cited paper, each regulates transcription of Spats2: A0A8I5ZMQ8, E2f4, Egr1, Esr1, Fos, Foxa1, Gata2, Gata3, Hnf4a, Tfap2c [PAZAR, DoRothEA confidence D]; A0A8I5ZRK7, Atf3, Otx2, Pax6 [ReMap, DoRothEA confidence D]; Prdm14 [HOCOMOCO, PAZAR, DoRothEA confidence C]; Rxra [ARACNe-GTEx, ReMap, DoRothEA confidence C]